MapMan bin: Amino acid metabolism > biosynthesis > glutamate family > glutamate-derived amino acids > ornithine > N-acetylglutamate kinase
Species: Cyanidioschyzon merolae
Database: MapMan bin assignment (Mercator4 X4, Ensembl Plants 39)
Identifier: 4.1.1.1.1.2
Parent bin: Amino acid metabolism > biosynthesis > glutamate family > glutamate-derived amino acids > ornithine

Genes assigned to this bin (1):
- argB (acetylglutamate kinase)
